ethylene biosynthesis I (plants)

Organism: Sorghum bicolor
Source: SorghumBicolorCyc table of 20230103 (computationally predicted pathway/genome database)

Identifier: ETHYL-PWY
Synonyms: ethene biosynthesis from methionine
Pathway class: Ethene Biosynthesis
Evidence in the reference record: experimental
References: PMID 19947911

Summary (from the reference record of this pathway):
General Information: Bacteria, fungi, and plants produce ethylene. In plants, ethylene is an important hormone that regulates plant growth and development. It is well-known as a fruit-ripening hormone and is biologically active in trace amounts. Ethylene also plays a general role as a growth inhibitor in promoting leaf and flower senescence and abscission. In plants, methionine is the only known precursor of ethylene biosynthesis. Ethylene is synthesized from methionine through intermediates S-adenosyl-methionine (SAM) and aminocyclopropane-carboxylate (ACC). Ethylene synthesis can be induced by environmental stress and other plant growth hormones such as auxin. Its production and action can be inhibited by specific ethylene inhibitors such as silver and high concentration of CO2.

Reactions in order:
1. ATP + L-methionine + H2O => S-adenosyl-L-methionine + phosphate + diphosphate (EC 2.5.1.6; S-ADENMETSYN-RXN)
   enzyme: methionine adenosyltransferase, encoded by Sobic.003G151600, Sobic.003G140000, Sobic.009G033600
2. S-adenosyl-L-methionine => H+ + S-methyl-5'-thioadenosine + 1-aminocyclopropane-1-carboxylate (EC 4.4.1.14; 4.4.1.14-RXN)
   enzyme: 1-aminocyclopropane-1-carboxylate synthase, encoded by Sobic.010G020800, Sobic.003G033900, Sobic.001G105900, Sobic.006G187900
3. H+ + L-ascorbate + 1-aminocyclopropane-1-carboxylate + dioxygen => 2 H2O + ethene + dehydroascorbate + hydrogen cyanide + CO2 (EC 1.14.17.4; ETHYL-RXN)
   enzyme: 1-aminocyclopropane-1-carboxylate oxidase, encoded by Sobic.010G239900, Sobic.010G174000, Sobic.010G029700, Sobic.003G343900, Sobic.003G197200, Sobic.003G292800, Sobic.009G044600, Sobic.009G044400, Sobic.005G067500, Sobic.005G067300, Sobic.004G313100, Sobic.002G221900

Genes (19): Sobic.003G151600, Sobic.003G140000, Sobic.009G033600, Sobic.010G020800, Sobic.003G033900, Sobic.001G105900, Sobic.006G187900, Sobic.010G239900, Sobic.010G174000, Sobic.010G029700, Sobic.003G343900, Sobic.003G197200, Sobic.003G292800, Sobic.009G044600, Sobic.009G044400, Sobic.005G067500, Sobic.005G067300, Sobic.004G313100, Sobic.002G221900
